Pyridoxine 5'-phosphate biosynthesis in Persicimonas caeni

Class: Cofactor biosynthesis. Proteins placed by automatic annotation (unreviewed entries).

Sub-pathway: pyridoxine 5'-phosphate from D-erythrose 4-phosphate
Step 5 of 5: pyridoxine 5'-phosphate synthase (EC 2.6.99.2). Genes: pdxJ (FIV42_03480, A0A4Y6PNG4)
  3-amino-2-oxopropyl phosphate + 1-deoxy-D-xylulose 5-phosphate = pyridoxine 5'-phosphate + phosphate + 2 H2O + H(+) [RHEA:15265]
